# Protein translocation > chloroplast > inner envelope TIC translocation system > redox regulon complex > component Tic62

Organism: Sorghum bicolor
Source: MapMan bin assignment (PLAZA 5.0)

Genes assigned to this bin (1):
- LOC8054482 (protein TIC 62, chloroplastic)

Identifier: 23.1.3.5.3
Parent bin: Protein translocation > chloroplast > inner envelope TIC translocation system > redox regulon complex
